A KEGG organism pathway
Organism: Tenacibaculum dicentrarchi (Prokaryotes > Bacteria > Bacteroidota > Tenacibaculum)
Projected from a reference pathway through KEGG orthologs, so not all of it need apply to this organism.

Genes
  AUW17_09800: anthranilate synthase [K01657; EC 4.1.3.27]
  AUW17_09795: anthranilate synthase subunit II [K01658; EC 4.1.3.27]
  AUW17_03070: hypothetical protein [K20276]
  AUW17_08640: hypothetical protein [K20276]
  AUW17_07295: AMP-dependent synthetase [K01897; EC 6.2.1.3]
  AUW17_03810: transcriptional regulator [K10914]
  AUW17_06265: bifunctional diaminohydroxyphosphoribosylaminopyrimidine deaminase/5-amino-6-(5-phosphoribosylamino)uracil reductase [K11752; EC 3.5.4.26, 1.1.1.193]
  AUW17_08105: hypothetical protein [K11031]
  AUW17_03600: ABC transporter substrate-binding protein [K02035]
  AUW17_09695: ABC transporter permease [K02033]
  AUW17_11110: peptide transporter [K02034]
  AUW17_00465: ABC transporter ATP-binding protein [K02031]
  AUW17_04650: hypothetical protein [K03217]
  AUW17_10610: preprotein translocase subunit SecD [K12257]
  AUW17_09345: preprotein translocase subunit SecE [K03073]
  AUW17_10355: preprotein translocase subunit SecG [K03075]
  AUW17_04080: preprotein translocase subunit SecY [K03076]
  AUW17_04310: preprotein translocase [K03210]
  secA (AUW17_07965): preprotein translocase subunit SecA [K03070; EC 7.4.2.8]
  AUW17_03705: signal recognition particle-docking protein FtsY [K03110]
  AUW17_11695: hypothetical protein [K03071]
  AUW17_06935: signal recognition particle [K03106; EC 3.6.5.4]

Name of this pathway: Quorum sensing - Tenacibaculum dicentrarchi
KEGG pathway tdi02024
Class: Cellular Processes > Cellular community - prokaryotes
